Selenocysteinyl-tRNA(Sec) biosynthesis in Clostridium cellulovorans 743B

Class: Aminoacyl-tRNA biosynthesis. Proteins placed by automatic annotation (unreviewed entries).

Sub-pathway: L-seryl-tRNA(Sec) from L-serine and tRNA(Sec)
Step 1 of 1: serine--tRNA ligase (EC 6.1.1.11). Genes: serS (Clocel_0013, D9SML9)
  tRNA(Ser) + L-serine + ATP = L-seryl-tRNA(Ser) + AMP + diphosphate + H(+) [RHEA:12292]
  tRNA(Sec) + L-serine + ATP = L-seryl-tRNA(Sec) + AMP + diphosphate + H(+) [RHEA:42580]
